A KEGG organism pathway
Organism: Methylophaga nitratireducenticrescens (Prokaryotes > Bacteria > other Gammaproteobacteria > Methylophaga)
Derived from the reference map by orthology, which does not show that the pathway is active here.

[Interactions and regulation (reference wiring, genes placed by orthology)]
  C18G peptide activates Q7A_1909 [phoQ].
  Q7A_1909 [phoQ] activates Q7A_1910 [phoP].
  Q7A_2414 [prtC] inhibits LL-37.
  Q7A_141 [acrA]/Q7A_278 [acrA]/Q7A_1314 [acrA] binds Q7A_142 [acrB].
  The complex of Q7A_141 [acrA]/Q7A_278 [acrA]/Q7A_1314 [acrA] + Q7A_142 [acrB] binds Q7A_873 [tolC].
  Q7A_1140 [lpxA] activates KDO2-lipid A.

[Genes]
  Q7A_1909: ATP-binding protein [K07637; EC 2.7.13.3]
  Q7A_1910: DNA-binding response regulator [K07660]
  Q7A_1958: phosphoethanolamine transferase [K03760; EC 2.7.8.43]
  Q7A_2414: type I secretion C-terminal target domain-containing protein [K01406; EC 3.4.24.40]
  Q7A_1177: hypothetical protein [K06079]
  Q7A_2485: N-acetylmuramoyl-L-alanine amidase [K01448; EC 3.5.1.28]
  Q7A_1370: serine peptidase [K04771; EC 3.4.21.107]
  Q7A_746: disulfide bond formation protein DsbA [K03673; EC 1.8.4.15]
  Q7A_141: MexE family multidrug efflux RND transporter periplasmic adaptor subunit [K03585]
  Q7A_278: efflux transporter periplasmic adaptor subunit [K03585]
  Q7A_1314: efflux RND transporter periplasmic adaptor subunit [K03585]
  Q7A_142: multidrug efflux RND transporter permease subunit [K18138]
  Q7A_873: type I secretion protein TolC [K12340]
  Q7A_1140: acyl-[acyl-carrier-protein]--UDP-N-acetylglucosamine O-acyltransferase [K00677; EC 2.3.1.129]

The pathway described above: Cationic antimicrobial peptide (CAMP) resistance - Methylophaga nitratireducenticrescens
KEGG pathway mej01503
Class: Human Diseases > Drug resistance: antimicrobial
